Heme O biosynthesis in Pyxidicoccus fallax

Class: Porphyrin-containing compound metabolism. Proteins placed by automatic annotation (unreviewed entries).

Sub-pathway: heme O from protoheme
Step 1 of 1: heme o synthase (EC 2.5.1.141). Genes: cyoE (HG543_49345, A0A848LZR6)
  heme b + (2E,6E)-farnesyl diphosphate + H2O = Fe(II)-heme o + diphosphate [RHEA:28070]
